Protein homeostasis > ubiquitin-proteasome system > ubiquitin-fold protein conjugation > ubiquitin conjugation (ubiquitylation) > ubiquitin-ligase E3 activities > U-Box E3 ligase activities
Daucus carota, MapMan bin assignment (PLAZA 5.0)

Identifier: 19.2.2.1.4.2
Parent bin: Protein homeostasis > ubiquitin-proteasome system > ubiquitin-fold protein conjugation > ubiquitin conjugation (ubiquitylation) > ubiquitin-ligase E3 activities
Child terms with annotated genes: Protein homeostasis > ubiquitin-proteasome system > ubiquitin-fold protein conjugation > ubiquitin conjugation (ubiquitylation) > ubiquitin-ligase E3 activities > U-Box E3 ligase activities > group-II ligase (32); Protein homeostasis > ubiquitin-proteasome system > ubiquitin-fold protein conjugation > ubiquitin conjugation (ubiquitylation) > ubiquitin-ligase E3 activities > U-Box E3 ligase activities > group-III ligase (18); Protein homeostasis > ubiquitin-proteasome system > ubiquitin-fold protein conjugation > ubiquitin conjugation (ubiquitylation) > ubiquitin-ligase E3 activities > U-Box E3 ligase activities > bifunctional co-chaperone and E3 ubiquitin ligase (CHIP) (1)

Protein homeostasis > ubiquitin-proteasome system > ubiquitin-fold protein conjugation > ubiquitin conjugation (ubiquitylation) > ubiquitin-ligase E3 activities > U-Box E3 ligase activities > group-II ligase (32):
DCAR_000285, DCAR_004755, DCAR_005164, DCAR_005233, DCAR_005320, DCAR_006418, DCAR_007009, DCAR_007288, DCAR_007929, DCAR_012552, DCAR_012687, DCAR_013980, DCAR_015275, DCAR_016505, DCAR_016785, DCAR_018630, DCAR_018902, DCAR_018951, DCAR_022124, DCAR_022966, DCAR_023611, DCAR_024195, DCAR_025771, DCAR_025949, DCAR_026125,
DCAR_026473, DCAR_026544, DCAR_026770, DCAR_027971, DCAR_028911, DCAR_031189, DCAR_031825

Protein homeostasis > ubiquitin-proteasome system > ubiquitin-fold protein conjugation > ubiquitin conjugation (ubiquitylation) > ubiquitin-ligase E3 activities > U-Box E3 ligase activities > group-III ligase (18):
- DCAR_001354
- DCAR_002669
- DCAR_008861
- DCAR_008862
- DCAR_012243
- DCAR_012244
- DCAR_014153
- DCAR_014421
- DCAR_016915
- DCAR_018204
- DCAR_020698
- DCAR_020699
- DCAR_020700
- DCAR_022015
- DCAR_023550
- DCAR_025817
- DCAR_026812
- DCAR_029546

Protein homeostasis > ubiquitin-proteasome system > ubiquitin-fold protein conjugation > ubiquitin conjugation (ubiquitylation) > ubiquitin-ligase E3 activities > U-Box E3 ligase activities > bifunctional co-chaperone and E3 ubiquitin ligase (CHIP) (1):
DCAR_012688
